7,8-dihydroneopterin triphosphate biosynthesis in Hydrogenophaga crocea

Class: Cofactor biosynthesis. Proteins placed by automatic annotation (unreviewed entries).

Sub-pathway: 7,8-dihydroneopterin triphosphate from GTP
Step 1 of 1: GTP cyclohydrolase I (EC 3.5.4.16). Genes: G9Q37_21250 (A0A6G8IMW7)
  GTP + H2O = 7,8-dihydroneopterin 3'-triphosphate + formate + H(+) [RHEA:17473]
